Organism: Citrifermentans bemidjiense Bem. Proteins placed by automatic annotation (unreviewed entries).

Sub-pathway: GDP-L-fucose from GDP-alpha-D-mannose
Step 2 of 2: GDP-L-fucose synthase (EC 1.1.1.271). Genes: fcl-1 (Gbem_0865, B5EEZ2), fcl-2 (Gbem_1135, B5EH53)
  GDP-beta-L-fucose + NADP(+) = GDP-4-dehydro-alpha-D-rhamnose + NADPH + H(+) [RHEA:18885]

Pathway: GDP-L-fucose biosynthesis via de novo pathway (nucleotide-sugar biosynthesis) in Citrifermentans bemidjiense Bem.
